Organism: Dictyostelium discoideum

Inferred computationally, by protein orthology, from the curated human pathway; names of forms and residue numbers follow that pathway's proteins.

Steps, following the curated links (steps without a link are placed after those that make their inputs):

Reaction 1: arginine + H2O => ornithine + urea [ARG1]
Inputs: L-Arg + H2O
Outputs: Urea + L-Orn
Takes place in: cytosol
Catalyst: ARG1 trimer, arginase activity (EC 3.5.3.1)
Where:
  L-Arg = L-argininium(1+)
  L-Orn = L-ornithinium(1+)
  ARG1 trimer = complex of 3 ARG1 (DDB_G0289195), 6 Mn2+
References, PMID: 16141327, 7649538
Leads to: step 2

Reaction 2: L-citrulline(in) + L-ornithine(out) + H(+)(in) = L-citrulline(out) + L-ornithine(in) + H(+)(out)
Inputs: L-Cit [mitochondrial matrix] + L-Orn [cytosol] + H+ [mitochondrial matrix]
Outputs: L-Citrulline [cytosol] + L-Orn [mitochondrial matrix] + H+ [cytosol]
Catalyst: Homologues of SLC25A15 [mitochondrial inner membrane], L-ornithine transmembrane transporter activity
Where:
  L-Cit = L-citrulline zwitterion
  L-Citrulline = L-citrulline zwitterion
  Homologues of SLC25A15 = any of mcfS, mcfD, mcfY
References, PMID: 10369256, 12807890, 12948741
Leads on, in another pathway, to: 2-oxoglutarate + L-ornithine => L-glutamate + L-glutamate 5-semialdehyde

Reaction 3: glutamate + acetyl CoA => N-acetyl glutamate + CoA
Inputs: Ac-CoA + L-Glu
Outputs: CoA + NAcGlu
Takes place in: mitochondrial matrix
Catalyst: NAGS(19-534) dimer, L-glutamate N-acetyltransferase activity, acting on acetyl-CoA as donor (EC 2.3.1.1)
Activated by: L-Arg
Where:
  Ac-CoA = acetyl-CoA(4-)
  L-Glu = L-glutamate(1-)
  CoA = coenzyme A(4-)
  NAcGlu = N-acetyl-L-glutamic acid
  NAGS(19-534) dimer = complex of 2 argC
References, PMID: 15050968, 12459178

Reaction 4: arginine + H2O => ornithine + urea [ARG2]
Inputs: L-Arg + H2O
Outputs: Urea + L-Orn
Takes place in: mitochondrial matrix
Catalyst: ARG2 trimer, arginase activity (EC 3.5.3.1)
Where:
  ARG2 trimer = complex of 3 ARG2 (DDB_G0289195), 6 Mn2+
References, PMID: 12859189, 9686347, 8898077

Genes (5): DDB_G0289195, argC, mcfD, mcfS, mcfY

These steps make up the pathway: Urea cycle
Reactome R-DDI-70635; GO: urea cycle (GO:0000050)

Part of: Amino acid and derivative metabolism